MapMan bin: RNA processing > RNA 5'-end capping > mRNA capping enzyme
Species: Tripterygium wilfordii
Database: MapMan bin assignment (PLAZA 5.0)
Identifier: 16.1.1
Parent bin: RNA processing > RNA 5'-end capping

Genes assigned to this bin (3):
- TWI74G0101
- TWI53G0872
- TWI59G0180
